MapMan bin: Lipid metabolism > sphingolipid biosynthesis > sphingosine transfer protein
Species: Utricularia gibba
Database: MapMan bin assignment (PLAZA 5.0)
Identifier: 5.4.7
Parent bin: Lipid metabolism > sphingolipid biosynthesis

Genes assigned to this bin (2):
- unitig_22.g5567
- unitig_32.g11692
